One subsystem of Chlorella Ohadii GEM (fayazsoleymani/c_ohadii_GEM), a genome-scale metabolic model of Chlorella ohadii: 5 reactions and 9 genes.
The model file names no subsystems; reactions are grouped by the subsystem or pathway that their identifiers have in BiGG, VMH, KEGG or MetaCyc, so a group may be only a fragment of its pathway.

- 3-methyl-2-oxobutanoate [cytoplasm] + acetyl-CoA [cytoplasm] + H2O [cytoplasm] → pmet_2-ISOPROPYLMALATESYN-RXN [0]. 2-isopropylmalate synthase (EC 2.3.3.13), encoded by KAI7837048.1 or KAI7837050.1 or KAI7837049.1 or KAI7845120.1.
- NAD+ [mitochondrion] + (2R,3S)-3-isopropylmalate [mitochondrion] + 9.26782e-06 prot_KAI7845228.1 [0] → (2S)-2-isopropyl-3-oxosuccinate [mitochondrion] + H+ [mitochondrion] + NADH [mitochondrion]. 3-Isopropylmalate:NAD+ oxidoreductase, encoded by KAI7839151.1.
- H+ + (2S)-2-isopropyl-3-oxosuccinate → 4-methyl-2-oxopentanoate + CO2 in the cytoplasm. 2-Oxo-4-methyl-3-carboxypentanoate decarboxylation, no gene assigned.
- L-glutamate + 4-methyl-2-oxopentanoate → L-leucine + 2-oxoglutarate in the mitochondrion. L-leucine:2-oxoglutarate aminotransferase;leucine aminotransferase;leucine transaminase_mitochondrion (EC 2.6.1.6, 2.6.1.42), encoded by KAI7837354.1 or KAI7843526.1.
- H2O [cytoplasm] + CPD-9451 [cytoplasm] → pmet_3-ISOPROPYLMALISOM-RXN [0]. (2S)-2-isopropylmalate hydro-lyase (2-isopropylmaleate-forming);3-isopropylmalate dehydratase, encoded by KAI7836944.1 and KAI7845517.1. Closed in the default model.

Genes: KAI7837048.1, KAI7837050.1, KAI7837049.1, KAI7845120.1, KAI7839151.1, KAI7837354.1, KAI7843526.1, KAI7836944.1, KAI7845517.1

Subsystem: L-leucine biosynthesis